MapMan bin: Cellular respiration > oxidative phosphorylation > alternative NAD(P)H dehydrogenase activities > alternative oxidase (AOx)
Species: Solanum lycopersicum
Database: MapMan bin assignment (PLAZA 5.0)
Identifier: 2.4.2.2
Parent bin: Cellular respiration > oxidative phosphorylation > alternative NAD(P)H dehydrogenase activities

Genes assigned to this bin (4):
LOC543892, Solyc08g075550.4, Solyc08g075540.5.1, Solyc08g005550.4
